Organism: Paramylibacter kogurei. Proteins placed by automatic annotation (unreviewed entries).

Sub-pathway: S-adenosyl-L-methionine from L-methionine
Step 1 of 1: methionine adenosyltransferase (EC 2.5.1.6). Genes: metK (BFP76_01615, A0A2G5K3K2)
  L-methionine + ATP + H2O = S-adenosyl-L-methionine + phosphate + diphosphate [RHEA:21080]

Pathway: S-adenosyl-L-methionine biosynthesis (amino-acid biosynthesis) in Paramylibacter kogurei.
